L-isoleucine biosynthesis in Streptomyces melanosporofaciens

Class: Amino-acid biosynthesis. Proteins placed by automatic annotation (unreviewed entries).

Sub-pathway: 2-oxobutanoate from pyruvate
Step 1 of 3: (R)-citramalate synthase (EC 2.3.3.21). Genes: SAMN04490356_0627 (A0A1H4KER3), SAMN04490356_4997 (A0A1H4UAY6)
  pyruvate + acetyl-CoA + H2O = (3R)-citramalate + CoA + H(+) [RHEA:19045]

Sub-pathway: L-isoleucine from 2-oxobutanoate
Step 1 of 4: acetolactate synthase (EC 2.2.1.6). Genes: SAMN04490356_4978 (A0A1H4U993), SAMN04490356_4979 (A0A1H4UAG1), SAMN04490356_9369 (A0A1H5CE48)
  2 pyruvate + H(+) = (2S)-2-acetolactate + CO2 [RHEA:25249]
Step 2 of 4: ketol-acid reductoisomerase (NADP(+)) (EC 1.1.1.86); ketol-acid reductoisomerase [NAD(P)(+)] (EC 1.1.1.383). Genes: ilvC (SAMN04490356_4980, A0A1H4UAV5)
  (2R)-2,3-dihydroxy-3-methylbutanoate + NADP(+) = (2S)-2-acetolactate + NADPH + H(+) [RHEA:22068]
  (2R,3R)-2,3-dihydroxy-3-methylpentanoate + NADP(+) = (S)-2-ethyl-2-hydroxy-3-oxobutanoate + NADPH + H(+) [RHEA:13493]
Step 3 of 4: dihydroxy-acid dehydratase (EC 4.2.1.9). Genes: ilvD (SAMN04490356_3874, A0A1H4RX88)
  (2R,3R)-2,3-dihydroxy-3-methylpentanoate = (S)-3-methyl-2-oxopentanoate + H2O [RHEA:27694]
  (2R)-2,3-dihydroxy-3-methylbutanoate = 3-methyl-2-oxobutanoate + H2O [RHEA:24809]
Step 4 of 4: branched-chain-amino-acid transaminase (EC 2.6.1.42). Genes: SAMN04490356_4996 (A0A1H4UAG5)
  L-isoleucine + 2-oxoglutarate = (S)-3-methyl-2-oxopentanoate + L-glutamate [RHEA:24801]
  L-leucine + 2-oxoglutarate = 4-methyl-2-oxopentanoate + L-glutamate [RHEA:18321]
  L-valine + 2-oxoglutarate = 3-methyl-2-oxobutanoate + L-glutamate [RHEA:24813]

Not placed at a step:
Other members. Genes: SAMN04490356_4412 (A0A1H4T2G5)
